Cationic antimicrobial peptide (CAMP) resistance - Hippea maritima
KEGG pathway hmr01503
Organism: Hippea maritima (Prokaryotes > Bacteria > Campylobacterota > Hippea)
The steps and any description are KEGG's general ones. This genome's genes are matched to them by orthology.
Class: Human Diseases > Drug resistance: antimicrobial

Cationic antimicrobial peptides (CAMPs) play an important role in host defense against microbial infection and are key components of the innate immune response. These are found among all classes of life ranging from prokaryotes to humans. In addition to the natural peptides, thousands of synthetic variants have been produced. CAMPs weaken the integrity of the bacterial inner and outer membranes and subsequently kill bacterial cells. On the other hand, bacteria have developed a number of mechanisms against CAMPs. These resistance mechanisms include decreased affinity to CAMPs by substitution of anionic cell surface constituents with cationic molecules; biosynthesis and crosslinking of cell envelope components; external trapping mechanisms that bind or neutralize the CAMPs by direct secretion of proteins, or the release of CAMPs binding molecules from the host cell surface; membrane efflux pumps; and production of peptidases.

## Interactions and regulation (reference wiring, genes placed by orthology)
Hipma_1426 [acrA] binds Hipma_1425 [tolC].
Hipma_1295 [lpxA] activates KDO2-lipid A.

## Genes
Hipma_0029: cell wall hydrolase/autolysin [K01448; EC 3.5.1.28]
Hipma_0567: protease Do [K04771; EC 3.4.21.107]
Hipma_1426: efflux transporter, RND family, MFP subunit [K03585]
Hipma_1425: outer membrane efflux protein [K12340]
Hipma_1295: Acyl-(acyl-carrier-protein)--UDP-N-acetylglucosamine O-acyltransferase [K00677; EC 2.3.1.129]
